Glycolysis in Streptomyces marincola

Class: Carbohydrate degradation. Proteins placed by automatic annotation (unreviewed entries).

Sub-pathway: D-glyceraldehyde 3-phosphate and glycerone phosphate from D-glucose
Step 2 of 4: glucose-6-phosphate isomerase (EC 5.3.1.9). Genes: pgi (CAG99_23275, A0A1W7D2S4)
  alpha-D-glucose 6-phosphate = beta-D-fructose 6-phosphate [RHEA:11816]
Step 3 of 4: 6-phosphofructokinase (EC 2.7.1.11). Genes: pfkA (CAG99_05575, A0A1W7CUD6)
  beta-D-fructose 6-phosphate + ATP = beta-D-fructose 1,6-bisphosphate + ADP + H(+) [RHEA:16109]
Step 4 of 4: fructose-bisphosphate aldolase (EC 4.1.2.13). Genes: CAG99_12545 (A0A1W7CXQ4)
  beta-D-fructose 1,6-bisphosphate = D-glyceraldehyde 3-phosphate + dihydroxyacetone phosphate [RHEA:14729]

Sub-pathway: D-glyceraldehyde 3-phosphate from glycerone phosphate
Step 1 of 1: triose-phosphate isomerase (EC 5.3.1.1). Genes: tpiA (CAG99_23260, A0A1W7D2Q2)
  D-glyceraldehyde 3-phosphate = dihydroxyacetone phosphate [RHEA:18585]

Sub-pathway: pyruvate from D-glyceraldehyde 3-phosphate
Step 2 of 5: phosphoglycerate kinase (EC 2.7.2.3). Genes: pgk (CAG99_23255, A0A1W7D325)
  (2R)-3-phosphoglycerate + ATP = (2R)-3-phospho-glyceroyl phosphate + ADP [RHEA:14801]
Step 3 of 5: phosphoglycerate mutase (2,3-diphosphoglycerate-dependent) (EC 5.4.2.11); phosphoglycerate mutase (2,3-diphosphoglycerate-independent) (EC 5.4.2.12). Genes: gpmA (CAG99_15375, A0A1W7CYZ2)
  (2R)-2-phosphoglycerate = (2R)-3-phosphoglycerate [RHEA:15901]
Step 4 of 5: phosphopyruvate hydratase (EC 4.2.1.11). Genes: eno (CAG99_16975, A0A1W7D162), eno (CAG99_20560, A0A1W7D1G1)
  (2R)-2-phosphoglycerate = phosphoenolpyruvate + H2O [RHEA:10164]
Step 5 of 5: pyruvate kinase (EC 2.7.1.40). Genes: CAG99_05590 (A0A1W7CUB8), CAG99_23045 (A0A1W7D2N2)
  pyruvate + ATP = phosphoenolpyruvate + ADP + H(+) [RHEA:18157]
